One subsystem of EMBL GEMs Geodermatophilus taihuensis DSM 45962, a genome-scale metabolic model of Geodermatophilus taihuensis DSM 45962: 5 reactions and 4 genes.
The model file names no subsystems; reactions are grouped by the subsystem or pathway that their identifiers have in BiGG, VMH, KEGG or MetaCyc, so a group may be only a fragment of its pathway.

1. Acetyl CoA C acyltransferase  decanoyl CoA, EC 2.3.1.16
   Acetyl-CoA + Decanoyl CoA ⇌ 3-Oxododecanoyl-CoA + CoA  (cytosol)
   Genes: WP_091556794.1

2. Acetyl CoA C acyltransferase  dodecanoyl CoA
   Acetyl-CoA + Dodecanoyl CoA n C120CoA ⇌ 3-Oxotetradecanoyl-CoA + CoA  (cytosol)
   Genes: WP_091556794.1

3. Acyl CoA dehydrogenase  2 methylbutnoyl CoA, EC 1.3.99.2
   O2 + 2 2-Methylbutanoyl-CoA → 2 H2O + 2 Trans-2-Methylbut-2-enoyl-CoA  (cytosol)
   Genes: WP_091563205.1

4. Acyl CoA dehydrogenase  decanoyl CoA, EC 1.1.1, 1.3.99.3
   NAD+ + Decanoyl CoA ⇌ Trans-Dec-2-enoyl-CoA + H+ + NADH  (cytosol)
   Genes: WP_091554448.1 or WP_091555474.1

5. Acyl CoA dehydrogenase  dodecanoyl CoA
   NAD+ + Dodecanoyl CoA n C120CoA ⇌ H+ + NADH + Trans Dodec 2 enoyl CoA  (cytosol)
   Genes: WP_091554448.1 or WP_091555474.1

Subsystem: Lipids